A KEGG organism pathway
Organism: Pangasianodon hypophthalmus (striped catfish) (Eukaryotes > Animals > Fishes > Siluriformes)
The steps and any description are KEGG's general ones. This genome's genes are matched to them by orthology.

[Reaction sequence 1]
Step 1: L-Glutamate => 4-Aminobutanoate. L-Glutamate <=> 4-Aminobutanoate + CO2 (R00261, EC 4.1.1.15). Catalysed by glutamate decarboxylase: gad1a (113526292), gad3 (113543123), gad2 (113545463), gad1b (113545912).
Step 2: 4-Aminobutanoate <=> Succinate semialdehyde. 4-Aminobutanoate + 2-Oxoglutarate <=> Succinate semialdehyde + L-Glutamate (R01648, EC 2.6.1.19). Catalysed by 4-aminobutyrate aminotransferase / (S)-3-amino-2-methylpropionate transaminase: abat (113546921).
Step 3: Succinate semialdehyde => Succinate. Succinate semialdehyde + NAD+ + H2O <=> Succinate + NADH + H+ (R00713, EC 1.2.1.24). Catalysed by succinate-semialdehyde dehydrogenase: aldh5a1 (113526993).

[Further reactions]
* L-Glutamate <=> Ammonia + 2-Oxoglutarate. L-Glutamate + NAD+ + H2O <=> 2-Oxoglutarate + Ammonia + NADH + H+ (R00243, EC 1.4.1.3). Catalysed by glutamate dehydrogenase (NAD(P)+): glud1b (113527305), glud1a (113538375).
* L-Glutamate <=> Ammonia + 2-Oxoglutarate. L-Glutamate + NADP+ + H2O <=> 2-Oxoglutarate + Ammonia + NADPH + H+ (R00248, EC 1.4.1.3). Catalysed by glutamate dehydrogenase (NAD(P)+): glud1b, glud1a.
* L-Glutamate => L-Glutamine. ATP + L-Glutamate + Ammonia <=> ADP + Orthophosphate + L-Glutamine (R00253, EC 6.3.1.2). Catalysed by glutamine synthetase: glulb (113528920), 113535552, glula (113546373).
* L-Glutamine => Ammonia + L-Glutamate. L-Glutamine + H2O <=> L-Glutamate + Ammonia (R00256, EC 3.5.1.2, 6.3.5.5). Catalysed by glutaminase: glsa (113524301), glsb (113526010), glsl (113529317), gls2a (113531009), gls2b (113538007); carbamoyl-phosphate synthase / aspartate carbamoyltransferase / dihydroorotase: cad (113528723).
* Ammonia => Carbamoyl phosphate. 2 ATP + Ammonia + CO2 + H2O <=> 2 ADP + Orthophosphate + Carbamoyl phosphate (R00149, EC 6.3.4.16). Catalysed by carbamoyl-phosphate synthase (ammonia): cps1 (113526109).
* L-Glutamine => Carbamoyl phosphate. 2 ATP + L-Glutamine + HCO3- + H2O <=> 2 ADP + Orthophosphate + L-Glutamate + Carbamoyl phosphate (R00575, EC 6.3.5.5). Catalysed by carbamoyl-phosphate synthase / aspartate carbamoyltransferase / dihydroorotase: cad.
* 2-Oxoglutaramate => 2-Oxoglutarate. 2-Oxoglutaramate + H2O <=> 2-Oxoglutarate + Ammonia (R00269, EC 3.5.1.3). Catalysed by omega-amidase: nit2 (113545938).
* L-Glutamine => D-Glucosamine 6-phosphate. L-Glutamine + D-Fructose 6-phosphate <=> L-Glutamate + D-Glucosamine 6-phosphate (R00768, EC 2.6.1.16). Catalysed by glutamine---fructose-6-phosphate transaminase (isomerizing): gfpt2 (113541616), gfpt1 (113546080).
* L-Glutamine => 5-Phosphoribosylamine. 5-Phosphoribosylamine + Diphosphate + L-Glutamate <=> L-Glutamine + 5-Phospho-alpha-D-ribose 1-diphosphate + H2O (R01072, EC 2.4.2.14). Catalysed by amidophosphoribosyltransferase: ppat (113545222).
* (S)-1-Pyrroline-5-carboxylate <=> L-Glutamate. (S)-1-Pyrroline-5-carboxylate + NAD+ + 2 H2O <=> L-Glutamate + NADH + H+ (R00707, EC 1.2.1.88). Catalysed by 1-pyrroline-5-carboxylate dehydrogenase: aldh4a1 (113538072).
* (S)-1-Pyrroline-5-carboxylate <=> L-Glutamate. (S)-1-Pyrroline-5-carboxylate + NADP+ + 2 H2O <=> L-Glutamate + NADPH + H+ (R00708, EC 1.2.1.88). Catalysed by 1-pyrroline-5-carboxylate dehydrogenase: aldh4a1.
* Citrate => beta-Citryl-L-glutamate. ATP + Citrate + L-Glutamate <=> ADP + Orthophosphate + beta-Citryl-L-glutamate (R10677, EC 6.3.1.17). Catalysed by beta-citrylglutamate/N-acetylaspartylglutamate synthase: rimkla (113529230).
* L-Alanine <=> Pyruvate. L-Alanine + 2-Oxoglutarate <=> Pyruvate + L-Glutamate (R00258, EC 2.6.1.2). Catalysed by alanine transaminase: si:ch211-217a12.1 (113535112), gpt2 (113540910), gpt (113546409), 113547256.
* L-Alanine => Pyruvate. L-Alanine + Glyoxylate <=> Pyruvate + Glycine (R00369, EC 2.6.1.44). Catalysed by alanine-glyoxylate transaminase / (R)-3-amino-2-methylpropionate-pyruvate transaminase: agxt2 (113535665); alanine-glyoxylate transaminase / serine-glyoxylate transaminase / serine-pyruvate transaminase: agxta (113528254), agxtb (113539323).
* 2-Oxosuccinamate => Oxaloacetate. 2-Oxosuccinamate + H2O <=> Oxaloacetate + Ammonia (R00348, EC 3.5.1.3). Catalysed by omega-amidase: nit2.
* L-Aspartate <=> Oxaloacetate. L-Aspartate + 2-Oxoglutarate <=> Oxaloacetate + L-Glutamate (R00355, EC 2.6.1.1). Catalysed by aspartate aminotransferase, cytoplasmic: got1l1 (113533217), got1 (113544591); aspartate aminotransferase, mitochondrial: got2a (113534556).
* L-Aspartate => Oxaloacetate. L-Aspartate + H2O + Oxygen <=> Oxaloacetate + Ammonia + Hydrogen peroxide (R00357, EC 1.4.3.2). Catalysed by L-amino-acid oxidase: il4i1 (113532631).
* D-Aspartate => Oxaloacetate. D-Aspartate + H2O + Oxygen <=> Oxaloacetate + Ammonia + Hydrogen peroxide (R00359, EC 1.4.3.1). Catalysed by D-aspartate oxidase: ddo (113538548).
* L-Asparagine => L-Aspartate. L-Asparagine + H2O <=> L-Aspartate + Ammonia (R00485, EC 3.5.1.1). Catalysed by L-asparaginase / beta-aspartyl-peptidase: si:dkey-103j14.5 (113541567), asrgl1 (113542551).
* L-Aspartate => N-Acetyl-L-aspartate. Acetyl-CoA + L-Aspartate <=> CoA + N-Acetyl-L-aspartate (R00487, EC 2.3.1.17). Catalysed by aspartate N-acetyltransferase: aspnat (113540350).
* N-Acetyl-L-aspartate => L-Aspartate. N-Acetyl-L-aspartate + H2O <=> Acetate + L-Aspartate (R00488, EC 3.5.1.15). Catalysed by aspartoacylase: aspa (113531039).
* L-Aspartate <=> L-Asparagine. ATP + L-Aspartate + L-Glutamine + H2O <=> AMP + Diphosphate + L-Asparagine + L-Glutamate (R00578, EC 6.3.5.4). Catalysed by asparagine synthase (glutamine-hydrolysing): asns (113543869).
* L-Aspartate => N6-(1,2-Dicarboxyethyl)-AMP. GTP + IMP + L-Aspartate <=> GDP + Orthophosphate + N6-(1,2-Dicarboxyethyl)-AMP (R01135, EC 6.3.4.4). Catalysed by adenylosuccinate synthase: adss1 (113530186), adss2 (113540627), adss2l (113541686).
* N6-(1,2-Dicarboxyethyl)-AMP => Fumarate. N6-(1,2-Dicarboxyethyl)-AMP <=> Fumarate + AMP (R01083, EC 4.3.2.2). Catalysed by adenylosuccinate lyase: adsl (113528577).
* L-Aspartate => N-Carbamoyl-L-aspartate. Carbamoyl phosphate + L-Aspartate <=> Orthophosphate + N-Carbamoyl-L-aspartate (R01397, EC 2.1.3.2). Catalysed by carbamoyl-phosphate synthase / aspartate carbamoyltransferase / dihydroorotase: cad.
* L-Aspartate => N-(L-Arginino)succinate. ATP + L-Citrulline + L-Aspartate <=> AMP + Diphosphate + N-(L-Arginino)succinate (R01954, EC 6.3.4.5). Catalysed by argininosuccinate synthase: ass1 (113531026).
* N-(L-Arginino)succinate => Fumarate. N-(L-Arginino)succinate <=> Fumarate + L-Arginine (R01086, EC 4.3.2.1). Catalysed by argininosuccinate lyase: asl (113541545).
* N-Acetyl-L-aspartate => N-Acetylaspartylglutamate. ATP + N-Acetyl-L-aspartate + L-Glutamate <=> ADP + Orthophosphate + N-Acetylaspartylglutamate (R10678, EC 6.3.2.41). Catalysed by beta-citrylglutamate/N-acetylaspartylglutamate synthase: rimkla.

The pathway described above: Alanine, aspartate and glutamate metabolism - Pangasianodon hypophthalmus (striped catfish)
KEGG pathway phyp00250
Class: Metabolism > Amino acid metabolism

[Modules complete in this genome]
* GABA (gamma-Aminobutyrate) shunt (M00027)
